Organism: Gimesia fumaroli. Proteins placed by automatic annotation (unreviewed entries).

Sub-pathway: (S)-malate from fumarate
Step 1 of 1: fumarate hydratase (EC 4.2.1.2). Genes: fumC (Enr17x_02300, A0A518I525)
  (S)-malate = fumarate + H2O [RHEA:12460]

Sub-pathway: isocitrate from oxaloacetate
Step 1 of 2: citrate synthase (unknown stereospecificity) (EC 2.3.3.16); citrate (Si)-synthase (EC 2.3.3.1). Genes: citZ_1 (Enr17x_47930, A0A518II07), citZ_2 (Enr17x_54990, A0A518IK13)
  oxaloacetate + acetyl-CoA + H2O = citrate + CoA + H(+) [RHEA:16845]
Step 2 of 2: aconitate hydratase (EC 4.2.1.3). Genes: acn (Enr17x_13010, A0A518I8A5)
  citrate = D-threo-isocitrate [RHEA:10336]

Sub-pathway: succinate from succinyl-CoA (ligase route)
Step 1 of 1: succinate--CoA ligase (ADP-forming) (EC 6.2.1.5); succinate--CoA ligase (GDP-forming) (EC 6.2.1.4). Genes: sucD_2 (Enr17x_14220, A0A518I8H9), sucC (Enr17x_14210, A0A518I8M4)
  succinate + ATP + CoA = succinyl-CoA + ADP + phosphate [RHEA:17661]
  GTP + succinate + CoA = succinyl-CoA + GDP + phosphate [RHEA:22120]

Pathway: tricarboxylic acid cycle (carbohydrate metabolism) in Gimesia fumaroli.
